# Amino sugar and nucleotide sugar metabolism - Clostridium manihotivorum
KEGG pathway cmah00520
Organism: Clostridium manihotivorum (Prokaryotes > Bacteria > Clostridia > Clostridium)
Derived from the reference map by orthology, which does not show that the pathway is active here.
Class: Metabolism > Glycan biosynthesis and metabolism

## UDP-MurNAc biosynthesis, Fru-6P => UDP-MurNAc (module M00995, complete in this genome)
1. D-Fructose 6-phosphate => D-Glucosamine 6-phosphate. L-Glutamine + D-Fructose 6-phosphate <=> L-Glutamate + D-Glucosamine 6-phosphate (R00768, EC 2.6.1.16). Catalysed by glutamine---fructose-6-phosphate transaminase (isomerizing): glmS (C1I91_16170).
2. D-Glucosamine 6-phosphate <=> alpha-D-Glucosamine 1-phosphate. alpha-D-Glucosamine 1-phosphate <=> D-Glucosamine 6-phosphate (R02060, EC 5.4.2.10). Catalysed by phosphoglucosamine mutase: C1I91_04105.
3. alpha-D-Glucosamine 1-phosphate => N-Acetyl-alpha-D-glucosamine 1-phosphate. Acetyl-CoA + alpha-D-Glucosamine 1-phosphate <=> CoA + N-Acetyl-alpha-D-glucosamine 1-phosphate (R05332, EC 2.3.1.157). Catalysed by bifunctional UDP-N-acetylglucosamine pyrophosphorylase / glucosamine-1-phosphate N-acetyltransferase: glmU (C1I91_03045), C1I91_11415.
4. N-Acetyl-alpha-D-glucosamine 1-phosphate => UDP-N-acetyl-alpha-D-glucosamine. UTP + N-Acetyl-alpha-D-glucosamine 1-phosphate <=> Diphosphate + UDP-N-acetyl-alpha-D-glucosamine (R00416, EC 2.7.7.23). Catalysed by bifunctional UDP-N-acetylglucosamine pyrophosphorylase / glucosamine-1-phosphate N-acetyltransferase: glmU, C1I91_11415.
5. UDP-N-acetyl-alpha-D-glucosamine => UDP-N-acetyl-3-(1-carboxyvinyl)-D-glucosamine. Phosphoenolpyruvate + UDP-N-acetyl-alpha-D-glucosamine <=> UDP-N-acetyl-3-(1-carboxyvinyl)-D-glucosamine + Orthophosphate (R00660, EC 2.5.1.7). Catalysed by UDP-N-acetylglucosamine 1-carboxyvinyltransferase: C1I91_01540, murA (C1I91_07175).
6. UDP-N-acetyl-3-(1-carboxyvinyl)-D-glucosamine => UDP-N-acetylmuramate. UDP-N-acetylmuramate + NAD+ <=> UDP-N-acetyl-3-(1-carboxyvinyl)-D-glucosamine + NADH + H+ (R03191, EC 1.3.1.98). Catalysed by UDP-N-acetylmuramate dehydrogenase: C1I91_22000, C1I91_26835. Alternatively: UDP-N-acetylmuramate + NADP+ <=> UDP-N-acetyl-3-(1-carboxyvinyl)-D-glucosamine + NADPH + H+ (R03192, EC 1.3.1.98). Catalysed by UDP-N-acetylmuramate dehydrogenase: C1I91_22000, C1I91_26835.

## UDP-Glc biosynthesis, Glc => UDP-Glc (module M00549, complete in this genome)
1. alpha-D-Glucose => alpha-D-Glucose 6-phosphate. ATP + alpha-D-Glucose <=> ADP + alpha-D-Glucose 6-phosphate (R01786, EC 2.7.1.2). Catalysed by glucokinase: C1I91_24350, C1I91_27395.
2. alpha-D-Glucose 6-phosphate <=> D-Glucose 1-phosphate. D-Glucose 1-phosphate <=> alpha-D-Glucose 6-phosphate (R00959, EC 5.4.2.2). Catalysed by phosphoglucomutase: C1I91_10295.
3. D-Glucose 1-phosphate <=> UDP-glucose. UTP + D-Glucose 1-phosphate <=> Diphosphate + UDP-glucose (R00289, EC 2.7.7.9). Catalysed by UTP--glucose-1-phosphate uridylyltransferase: galU (C1I91_25310).

## UDP-Gal biosynthesis, Gal => UDP-Gal (module M00554, complete in this genome)
1. alpha-D-Galactose => alpha-D-Galactose 1-phosphate. ATP + alpha-D-Galactose <=> ADP + alpha-D-Galactose 1-phosphate (R01092, EC 2.7.1.6). Catalysed by galactokinase: C1I91_00545.
2. alpha-D-Galactose 1-phosphate <=> UDP-alpha-D-galactose. UDP-glucose + alpha-D-Galactose 1-phosphate <=> D-Glucose 1-phosphate + UDP-alpha-D-galactose (R00955, EC 2.7.7.12). Catalysed by UDPglucose--hexose-1-phosphate uridylyltransferase: galT (C1I91_00535), C1I91_26795.

## UDP-Galf biosynthesis, UDP-Glc => UDP-Galf (module M01004, complete in this genome)
1. UDP-glucose <=> UDP-alpha-D-galactose (R00291, EC 5.1.3.2). Catalysed by UDP-glucose 4-epimerase: galE (C1I91_00540), galE (C1I91_03850).
2. UDP-alpha-D-galactose <=> UDP-alpha-D-galactofuranose (R00505, EC 5.4.99.9). Catalysed by UDP-galactopyranose mutase: glf (C1I91_25725).

## GDP-Man biosynthesis, Fru-6P => GDP-Man (module M01000, partly present)
1. D-Fructose 6-phosphate <=> D-Mannose 6-phosphate. D-Mannose 6-phosphate <=> D-Fructose 6-phosphate (R00772, EC 5.3.1.8). Catalysed by mannose-6-phosphate isomerase: manA (C1I91_20925).
2. D-Mannose 6-phosphate <=> D-Mannose 1-phosphate. Reaction R01818. No gene is listed for this step.
3. D-Mannose 1-phosphate <=> GDP-mannose. GTP + D-Mannose 1-phosphate <=> Diphosphate + GDP-mannose (R00885, EC 2.7.7.13). Catalysed by mannose-1-phosphate guanylyltransferase: C1I91_04515, C1I91_25345, C1I91_25490, C1I91_25640.

## Further reactions
  UDP-glucose => UDP-glucuronate. UDP-glucose + H2O + 2 NAD+ <=> UDP-glucuronate + 2 NADH + 2 H+ (R00286, EC 1.1.1.22). Catalysed by UDPglucose 6-dehydrogenase: C1I91_25495, C1I91_25645.
  D-Glucosamine 6-phosphate => D-Fructose 6-phosphate. D-Glucosamine 6-phosphate + H2O <=> D-Fructose 6-phosphate + Ammonia (R00765, EC 3.5.99.6). Catalysed by glucosamine-6-phosphate deaminase: nagB (C1I91_03470).
  UDP-N-acetyl-alpha-D-glucosamine <=> UDP-N-acetyl-D-mannosamine (R00420, EC 5.1.3.14). Catalysed by UDP-N-acetylglucosamine 2-epimerase (non-hydrolysing): C1I91_07115.
  Chitin => N-Acetyl-D-glucosamine. Chitin + H2O <=> N-Acetyl-D-glucosamine + Chitin (R01206, EC 3.2.1.14). Catalysed by chitinase: C1I91_19545.
  N-Acetyl-D-glucosamine 6-phosphate => D-Glucosamine 6-phosphate. N-Acetyl-D-glucosamine 6-phosphate + H2O <=> D-Glucosamine 6-phosphate + Acetate (R02059, EC 3.5.1.25). Catalysed by N-acetylglucosamine-6-phosphate deacetylase: nagA (C1I91_07260).
  Chitin => Chitobiose. Chitin + H2O <=> Chitobiose + Chitin (R02334, EC 3.2.1.14). Catalysed by chitinase: C1I91_19545.
  Chitobiose => N-Acetyl-D-glucosamine. Chitobiose + H2O <=> 2 N-Acetyl-D-glucosamine (R00022, EC 3.2.1.52). Catalysed by beta-N-acetylhexosaminidase: C1I91_21310; hexosaminidase: C1I91_18480.
  alpha-D-Glucose 6-phosphate <=> beta-D-Fructose 6-phosphate (R02740, EC 5.3.1.9). Catalysed by glucose-6-phosphate isomerase: C1I91_05685.
  alpha-D-Glucose 6-phosphate <=> D-Fructose 6-phosphate (R13199, EC 5.3.1.9). Catalysed by glucose-6-phosphate isomerase: C1I91_05685.
  D-Glucose 1-phosphate <=> ADP-glucose. ATP + D-Glucose 1-phosphate <=> Diphosphate + ADP-glucose (R00948, EC 2.7.7.27). Catalysed by glucose-1-phosphate adenylyltransferase: glgD (C1I91_27470), C1I91_27475.
  D-Glucose 1-phosphate => dTDP-glucose. dTTP + D-Glucose 1-phosphate <=> Diphosphate + dTDP-glucose (R02328, EC 2.7.7.24). Catalysed by glucose-1-phosphate thymidylyltransferase: rfbA (C1I91_25410).
  1,4-beta-D-Xylan => D-Xylose. D-Xylose + 1,4-beta-D-Xylan <=> 1,4-beta-D-Xylan + H2O (R01433, EC 3.2.1.37). Catalysed by xylan 1,4-beta-xylosidase: C1I91_12600, C1I91_15765, C1I91_18840.
  UDP-L-arabinose <=> UDP-L-arabinofuranose (R09009, EC 5.4.99.9). Catalysed by UDP-galactopyranose mutase: glf.
  Arabinan => L-Arabinose. Arabinan + H2O <=> Arabinan + L-Arabinose (R01762, EC 3.2.1.55). Catalysed by alpha-L-arabinofuranosidase: C1I91_13830, C1I91_17780; arabinoxylan arabinofuranohydrolase: C1I91_23585.
  D-Mannose => D-Mannose 6-phosphate. Protein N(pi)-phospho-L-histidine + D-Mannose <=> Protein histidine + D-Mannose 6-phosphate (R02630, EC 2.7.1.191). Catalysed by mannose PTS system EIIA component: C1I91_23750; mannose PTS system EIIAB component: C1I91_11480, C1I91_23745; mannose PTS system EIIC component: C1I91_11485, C1I91_23740; mannose PTS system EIID component: C1I91_11490, C1I91_23735.
  D-Fructose => D-Fructose 6-phosphate. ATP + D-Fructose <=> ADP + D-Fructose 6-phosphate (R00760, EC 2.7.1.4). Catalysed by fructokinase: C1I91_26095.
  D-Glucose => alpha-D-Glucose 6-phosphate. Protein N(pi)-phospho-L-histidine + D-Glucose <=> Protein histidine + alpha-D-Glucose 6-phosphate (R02738, EC 2.7.1.199). Catalysed by glucose PTS system EIICBA or EIICB component: C1I91_03595.

## Modules complete in this genome
  UDP-Glc biosynthesis, Glc => UDP-Glc (M00549)
  UDP-Gal biosynthesis, Gal => UDP-Gal (M00554)
  UDP-GlcNAc biosynthesis, prokaryotes, Fru-6P => UDP-GlcNAc (M00909)
  UDP-MurNAc biosynthesis, Fru-6P => UDP-MurNAc (M00995)
  UDP-Galf biosynthesis, UDP-Glc => UDP-Galf (M01004)
